Protein modification > glycosylation > N-linked glycosylation > complex N-glycan maturation > beta-1,2-xylosyltransferase
Oryza brachyantha, MapMan bin assignment (PLAZA 5.0)

Identifier: 18.1.1.6.7
Parent bin: Protein modification > glycosylation > N-linked glycosylation > complex N-glycan maturation

Genes assigned to this bin (1):
- LOC102707144 (beta-1,2-xylosyltransferase RCN11)
